mRNA surveillance pathway - Molossus molossus (Pallas's mastiff bat)
KEGG pathway mmf03015
Organism: Molossus molossus (Pallas's mastiff bat) (Eukaryotes > Animals > Mammals > Chiroptera)
Derived from the reference map by orthology, which does not show that the pathway is active here.
Class: Genetic Information Processing > Translation

## Interactions and regulation (reference wiring, genes placed by orthology)
* NCBP1 binds NCBP2/NCBP2L and UPF1.
* NUDT21 binds CPSF7/CPSF6.
* CLP1 binds PCF11.
* The complex of FIP1L1 + CPSF3 + CPSF2 + CPSF1 + CPSF4L/CPSF4 binds the complex of WDR33 + WDR82 + PPP1CA/PPP1CB/PPP1CC + SSU72/118636389 [SSU72].
* NXF1 group (NXF1, NXF3, 118636154 [NXF], 118636161 [NXF], 118636162 [NXF], 118636163 [NXF], 118636284 [NXF]) binds NXT1/NXT2.
* SYMPK binds the complex of CSTF1 + CSTF2T/CSTF2 + CSTF3.
* MSI1/MSI2/DAZAP1 binds PABPC4 group (PABPC4, PABPC1L, PABPC5, PABPC1, PABPC4L, 118636026 [PABPC], 118636447 [PABPC], 118636458 [PABPC], 118629832 [PABPC]).
* ETF1 binds the complex of UPF1 + UPF2 + UPF3B/UPF3A/118635417 [UPF3].
* The complex of UPF1 + UPF2 + UPF3B/UPF3A/118635417 [UPF3] binds GSPT1/GSPT2.
* GSPT1/GSPT2 binds PABPC4 group.
* SMG1 binds PPP2CB group (PPP2CB, PPP2CA, PPP2R1B, PPP2R1A, PPP2R2C, PPP2R2A, PPP2R2B, PPP2R2D, PPP2R3A, PPP2R3C, PPP2R3B, PPP2R5B, PPP2R5D, PPP2R5A, PPP2R5C, PPP2R5E, 118636159 [PPP2R5]) and SMG7.
* SMG1 activates UPF1 by phosphorylation and binding.
* SMG7 binds SMG5 and UPF1.
* SMG5 binds UPF1.
* PPP2CB group binds SMG5 and SMG6.
* SMG6 binds UPF1.
* HBS1L binds PELO.

## Genes
* NCBP1 (118629275): nuclear cap-binding protein subunit 1 isoform X1 [K12882]
* NCBP2 (118617261): nuclear cap-binding protein subunit 2 [K12883]
* NCBP2L (118636180): nuclear cap-binding protein subunit 2-like [K12883]
* 118635417: regulator of nonsense transcripts 3A-like [K14328]
* UPF3B (118636421): regulator of nonsense transcripts 3B isoform X1 [K14328]
* UPF3A (118622662): regulator of nonsense transcripts 3A [K14328]
* RBM8A (118637949): RNA-binding protein 8A isoform X1 [K12876]
* MAGOH (118626533): protein mago nashi homolog [K12877]
* 118624024: protein mago nashi homolog isoform X1 [K12877]
* CASC3 (118634362): protein CASC3 [K14323]
* EIF4A3 (118634689): eukaryotic initiation factor 4A-III [K13025; EC 5.6.2.7]
* SAP18 (118623937): histone deacetylase complex subunit SAP18 [K14324]
* PNN (118643425): pinin [K13114]
* ACIN1 (118623452): apoptotic chromatin condensation inducer in the nucleus isoform X1 [K12875]
* RNPS1 (118642204): RNA-binding protein with serine-rich domain 1 isoform X1 [K14325]
* ALYREF (118634395): THO complex subunit 4 [K12881]
* DDX19B (118639459): ATP-dependent RNA helicase DDX19B isoform X1 [K18655; EC 5.6.2.7]
* 118639461: ATP-dependent RNA helicase DDX19A isoform X1 [K18655; EC 5.6.2.7]
* GLE1 (118629589): nucleoporin GLE1 isoform X1 [K18723]
* NXF1 (118627606): nuclear RNA export factor 1 isoform X1 [K14284]
* 118636154: LOW QUALITY PROTEIN: nuclear RNA export factor 2-like [K14284]
* 118636161: nuclear RNA export factor 2-like [K14284]
* 118636162: LOW QUALITY PROTEIN: nuclear RNA export factor 2-like [K14284]
* 118636163: LOW QUALITY PROTEIN: nuclear RNA export factor 3-like [K14284]
* NXF3 (118636165): LOW QUALITY PROTEIN: nuclear RNA export factor 3 [K14284]
* 118636284: nuclear RNA export factor 2-like [K14284]
* NXT1 (118618745): NTF2-related export protein 1 [K14285]
* NXT2 (118636374): NTF2-related export protein 2 isoform X1 [K14285]
* DDX39B (118620915): spliceosome RNA helicase DDX39B [K12812; EC 5.6.2.7]
* PYM1 (118623757): LOW QUALITY PROTEIN: partner of Y14 and mago [K14294]
* SRRM1 (118626280): serine/arginine repetitive matrix protein 1 isoform X1 [K13171]
* RNGTT (118621042): mRNA-capping enzyme isoform X1 [K13917; EC 2.7.7.50, 3.6.1.74]
* RNMT (118618871): mRNA cap guanine-N7 methyltransferase isoform X1 [K00565; EC 2.1.1.56]
* FUS (118641859): RNA-binding protein FUS isoform X1 [K13098]
* TARDBP (118626290): TAR DNA-binding protein 43 isoform X1 [K23600]
* 118633220: polyadenylate-binding protein 2 isoform X1 [K14396]
* NUDT21 (118638423): cleavage and polyadenylation specificity factor subunit 5 [K14397]
* CPSF7 (118627643): cleavage and polyadenylation specificity factor subunit 7 isoform X1 [K14398]
* CPSF6 (118623403): cleavage and polyadenylation specificity factor subunit 6 isoform X1 [K14398]
* PAPOLG (118630706): poly(A) polymerase gamma [K14376; EC 2.7.7.19]
* PAPOLB (118615487): poly(A) polymerase beta [K14376; EC 2.7.7.19]
* 118616153: poly(A) polymerase alpha-like [K14376; EC 2.7.7.19]
* PAPOLA (118616194): poly(A) polymerase alpha isoform X1 [K14376; EC 2.7.7.19]
* CLP1 (118627985): polyribonucleotide 5'-hydroxyl-kinase Clp1 [K14399; EC 2.7.1.78]
* PCF11 (118628473): pre-mRNA cleavage complex 2 protein Pcf11 isoform X1 [K14400]
* CPSF1 (118643310): cleavage and polyadenylation specificity factor subunit 1 [K14401]
* CPSF2 (118636534): cleavage and polyadenylation specificity factor subunit 2 isoform X1 [K14402]
* CPSF3 (118630842): cleavage and polyadenylation specificity factor subunit 3 isoform X1 [K14403; EC 3.1.27.-]
* CPSF4L (118634942): putative cleavage and polyadenylation specificity factor subunit 4-like protein [K14404]
* CPSF4 (118641758): cleavage and polyadenylation specificity factor subunit 4 isoform X1 [K14404]
* FIP1L1 (118624165): pre-mRNA 3'-end-processing factor FIP1 isoform X1 [K14405]
* WDR33 (118624962): pre-mRNA 3' end processing protein WDR33 isoform X1 [K15542]
* WDR82 (118633067): WD repeat-containing protein 82 isoform X1 [K14962]
* PPP1CA (118627965): serine/threonine-protein phosphatase PP1-alpha catalytic subunit [K06269; EC 3.1.3.16]
* PPP1CB (118630486): serine/threonine-protein phosphatase PP1-beta catalytic subunit isoform X1 [K06269; EC 3.1.3.16]
* PPP1CC (118639818): serine/threonine-protein phosphatase PP1-gamma catalytic subunit isoform X1 [K06269; EC 3.1.3.16]
* 118636389: RNA polymerase II subunit A C-terminal domain phosphatase SSU72-like [K15544; EC 3.1.3.16]
* SSU72 (118643411): RNA polymerase II subunit A C-terminal domain phosphatase SSU72 [K15544; EC 3.1.3.16]
* CSTF1 (118618484): LOW QUALITY PROTEIN: cleavage stimulation factor subunit 1 [K14406]
* CSTF2T (118632752): cleavage stimulation factor subunit 2 tau variant [K14407]
* CSTF2 (118636219): cleavage stimulation factor subunit 2 isoform X1 [K14407]
* CSTF3 (118627535): cleavage stimulation factor subunit 3 isoform X1 [K14408]
* SYMPK (118638899): symplekin isoform X1 [K06100]
* MSI1 (118640227): RNA-binding protein Musashi homolog 1 isoform X1 [K14411]
* MSI2 (118634544): RNA-binding protein Musashi homolog 2 isoform X1 [K14411]
* DAZAP1 (118615168): DAZ-associated protein 1 isoform X1 [K14411]
* PABPC4 (118626505): polyadenylate-binding protein 4 isoform X1 [K13126]
* PABPC1L (118618797): polyadenylate-binding protein 1-like [K13126]
* 118636026: polyadenylate-binding protein 1-like [K13126]
* PABPC5 (118636294): polyadenylate-binding protein 5 [K13126]
* 118636447: polyadenylate-binding protein 1-like 2 [K13126]
* 118636458: polyadenylate-binding protein 1-like 2 [K13126]
* 118629832: polyadenylate-binding protein 1-like [K13126]
* PABPC1 (118631490): polyadenylate-binding protein 1 isoform X1 [K13126]
* PABPC4L (118616118): polyadenylate-binding protein 4-like [K13126]
* ETF1 (118615311): eukaryotic peptide chain release factor subunit 1 [K03265]
* GSPT1 (118641685): eukaryotic peptide chain release factor GTP-binding subunit ERF3A isoform X1 [K03267]
* GSPT2 (118635872): eukaryotic peptide chain release factor GTP-binding subunit ERF3B isoform X1 [K03267]
* UPF1 (118643632): regulator of nonsense transcripts 1 isoform X1 [K14326; EC 5.6.2.5, 5.6.2.3]
* UPF2 (118625514): regulator of nonsense transcripts 2 isoform X1 [K14327]
* SMG1 (118641422): serine/threonine-protein kinase SMG1 isoform X1 [K08873; EC 2.7.11.1]
* SMG7 (118637428): protein SMG7 isoform X1 [K14409]
* SMG5 (118637904): protein SMG5 isoform X1 [K11125]
* SMG6 (118633784): telomerase-binding protein EST1A isoform X1 [K11124; EC 3.1.-.-]
* PPP2CB (118622832): serine/threonine-protein phosphatase 2A catalytic subunit beta isoform [K04382; EC 3.1.3.16]
* PPP2CA (118643693): serine/threonine-protein phosphatase 2A catalytic subunit alpha isoform [K04382; EC 3.1.3.16]
* PPP2R1B (118627487): serine/threonine-protein phosphatase 2A 65 kDa regulatory subunit A beta isoform isoform X1 [K03456]
* PPP2R1A (118638301): serine/threonine-protein phosphatase 2A 65 kDa regulatory subunit A alpha isoform [K03456]
* PPP2R2C (118634735): protein phosphatase 2, regulatory subunit B, gamma [K04354]
* PPP2R2A (118643480): serine/threonine-protein phosphatase 2A 55 kDa regulatory subunit B alpha isoform isoform X1 [K04354]
* PPP2R2B (118615747): serine/threonine-protein phosphatase 2A 55 kDa regulatory subunit B beta isoform isoform X1 [K04354]
* PPP2R2D (118632198): serine/threonine-protein phosphatase 2A 55 kDa regulatory subunit B delta isoform isoform X1 [K04354]
* PPP2R3A (118633034): serine/threonine-protein phosphatase 2A regulatory subunit B'' subunit alpha [K11583]
* PPP2R3C (118624247): serine/threonine-protein phosphatase 2A regulatory subunit B'' subunit gamma isoform X1 [K11583]
* PPP2R3B (118616796): serine/threonine-protein phosphatase 2A regulatory subunit B'' subunit beta isoform X1 [K11583]
* PPP2R5B (118628352): serine/threonine-protein phosphatase 2A 56 kDa regulatory subunit beta isoform isoform X1 [K11584]
* PPP2R5D (118620823): serine/threonine-protein phosphatase 2A 56 kDa regulatory subunit delta isoform [K11584]
* 118636159: LOW QUALITY PROTEIN: serine/threonine-protein phosphatase 2A 56 kDa regulatory subunit delta isoform-like [K11584]
* PPP2R5A (118637920): serine/threonine-protein phosphatase 2A 56 kDa regulatory subunit alpha isoform isoform X1 [K11584]
* PPP2R5C (118631218): serine/threonine-protein phosphatase 2A 56 kDa regulatory subunit gamma isoform isoform X1 [K11584]
* PPP2R5E (118624718): serine/threonine-protein phosphatase 2A 56 kDa regulatory subunit epsilon isoform isoform X1 [K11584]
* HBS1L (118620955): HBS1-like protein isoform X1 [K14416]
* PELO (118642543): protein pelota homolog [K06965]
